A KEGG organism pathway
Organism: Neisseria cinerea (Prokaryotes > Bacteria > Betaproteobacteria > Neisseria)
Projected from a reference pathway through KEGG orthologs, so not all of it need apply to this organism.

## Interactions and regulation (reference wiring, genes placed by orthology)
  mexA binds mexB.
  lpxA activates KDO2-lipid A.

## Genes
  amiC (NCTC10294_01244): N-acetylmuramoyl-L-alanine amidase [K01448; EC 3.5.1.28]
  mucD (NCTC10294_00182): serine protease [K04771; EC 3.4.21.107]
  dsbA_1 (NCTC10294_01282): DsbA family thiol:disulfide interchange protein [K03673; EC 1.8.4.15]
  dsbA_2 (NCTC10294_01498): thiol:disulfide interchange protein [K03673; EC 1.8.4.15]
  ppiA (NCTC10294_00655): peptidyl-prolyl cis-trans isomerase A [K03767; EC 5.2.1.8]
  mexA (NCTC10294_01190): antibiotic resistance efflux pump component [K03585]
  mexB (NCTC10294_01189): antibiotic resistance efflux pump component [K18138]
  lpxA (NCTC10294_01695): UDP-N-acetylglucosamine acyltransferase [K00677; EC 2.3.1.129]

The pathway described above: Cationic antimicrobial peptide (CAMP) resistance - Neisseria cinerea
KEGG pathway ncz01503
Class: Human Diseases > Drug resistance: antimicrobial
